Organism: Chelonia mydas. Proteins placed by automatic annotation (unreviewed entries).

Member. Genes: UY3_13714 (M7B133)
  K(+)(out) + 2 chloride(out) + Na(+)(out) = K(+)(in) + 2 chloride(in) + Na(+)(in) [RHEA:72395]

Pathway: dUMP biosynthesis (pyrimidine metabolism) in Chelonia mydas.
